Glyoxylate cycle in Actinoalloteichus hoggarensis

Class: Carbohydrate metabolism. Proteins placed by automatic annotation (unreviewed entries).

Sub-pathway: (S)-malate from isocitrate
Step 2 of 2: malate synthase (EC 2.3.3.9). Genes: aceB (AHOG_25755, A0A221WAZ5)
  glyoxylate + acetyl-CoA + H2O = (S)-malate + CoA + H(+) [RHEA:18181]
